Limonene and pinene degradation in Burkholderia sp. (strain 383)
Subsystem of Path2Models BMID000000141402, a genome-scale metabolic model of Burkholderia sp. (strain 383). It holds 3 reactions and 15 genes.
The model assigns no subsystems; reactions are grouped by the KEGG pathway of their KEGG reaction, so a group may be only a fragment of its pathway. Arrows are two-way because the pipeline did not curate directions.

- H2O + perillyl aldehyde + NAD(+) <=> 2 H(+) + NADH(2-) + perillate in the intracellular. Aldehyde:NAD+ oxidoreductase (EC 1.2.1.3), encoded by Bcep18194_A3314 or Bcep18194_A5745 or Bcep18194_A6492 or Bcep18194_B0380 or Bcep18194_B1988 or Bcep18194_B2311 or Bcep18194_B2693 or Bcep18194_C6749 or Bcep18194_C7342.
- 3-Hydroxy-2,6-dimethyl-5-methylene-heptanoyl-CoA <=> trans-2-Methyl-5-isopropylhexa-2,5-dienoyl-CoA + H2O in the intracellular. trans-2-Methyl-5-isopropylhexa-2,5-dienoyl-CoA hydro-lyase (EC 4.2.1.17), encoded by Bcep18194_A3631 or Bcep18194_A6254 or Bcep18194_B1434 or Bcep18194_B1436 or Bcep18194_C7116 or Bcep18194_C7186.
- 3-Hydroxy-2,6-dimethyl-5-methylene-heptanoyl-CoA <=> cis-2-Methyl-5-isopropylhexa-2,5-dienoyl-CoA + H2O in the intracellular. cis-2-Methyl-5-isopropylhexa-2,5-dienoyl-CoA hydro-lyase (EC 4.2.1.17), encoded by Bcep18194_A3631 or Bcep18194_A6254 or Bcep18194_B1434 or Bcep18194_B1436 or Bcep18194_C7116 or Bcep18194_C7186.

Genes: Bcep18194_A3314, Bcep18194_A5745, Bcep18194_A6492, Bcep18194_B0380, Bcep18194_B1988, Bcep18194_B2311, Bcep18194_B2693, Bcep18194_C6749, Bcep18194_C7342, Bcep18194_A3631, Bcep18194_A6254, Bcep18194_B1434, Bcep18194_B1436, Bcep18194_C7116, Bcep18194_C7186